Disease: Paralysis
Species: Mus musculus
Database: Rat Genome Database disease ontology annotations
Description: A general term most often used to describe severe or complete loss of muscle strength due to motor system disease from the level of the cerebral cortex to the muscle fiber. This term may also occasionally refer to a loss of sensory function. (From Adams et al., Principles of Neurology, 6th ed, p45)
Identifier: DOID:9005246
Synonyms: Palsies; Palsy; Paralyses; Plegia; Plegias; Todd's Paralysis
Parent terms: is a Neurologic Manifestations
Child terms with annotated genes: hemiplegia (17); gastroparesis (16); quadriplegia (20); facial paralysis (17); ophthalmoplegia (78); paraplegia (321); Respiratory Paralysis (1); Vocal Cord Paralysis (18); ARTHROGRYPOSIS, PERTHES DISEASE, AND UPWARD GAZE PALSY (1)
Further genes annotated only to more specific terms: 446
Evidence codes: ISO sequence orthology

Genes annotated directly (12):
- Mog (myelin oligodendrocyte glycoprotein): ISO from CTD PMID:23547115
- Trpm7 (transient receptor potential cation channel, subfamily M, member 7): ISO from CTD PMID:24291744
- Unc45b (unc-45 myosin chaperone B): ISO from CTD PMID:17189627
- Parp1 (poly (ADP-ribose) polymerase family, member 1): ISO from CTD PMID:15696051
- Atp7a (ATPase, copper transporting, alpha polypeptide): ISO from CTD PMID:22815746
- App (amyloid beta precursor protein): ISO from CTD PMID:16122394
- Bche (butyrylcholinesterase): ISO from CTD PMID:1218179
- Pygm (muscle glycogen phosphorylase): ISO PMID:8769807
- Ins2 (insulin II): ISO from CTD PMID:7433326
- Chrnd (cholinergic receptor, nicotinic, delta polypeptide): ISO from CTD PMID:18694773
- Sod1 (superoxide dismutase 1, soluble): ISO from CTD PMID:29434186
- Sirt1 (sirtuin 1): ISO from CTD PMID:23547115
